A KEGG organism pathway
Organism: Roseateles amylovorans (Prokaryotes > Bacteria > Betaproteobacteria > Roseateles)
Projected from a reference pathway through KEGG orthologs, so not all of it need apply to this organism.
Only part of this genome's gene assignments is listed here.

[Reaction sequence 1]
1. Acetyl-CoA + Oxaloacetate <=> Citrate. Citrate + CoA <=> Acetyl-CoA + H2O + Oxaloacetate (R00351, EC 2.3.3.1). Catalysed by citrate synthase: gltA (N4261_10110), N4261_15870.
2. Citrate <=> cis-Aconitate. Citrate <=> cis-Aconitate + H2O (R01325, EC 4.2.1.3). Catalysed by aconitate hydratase 2 / 2-methylisocitrate dehydratase: acnB (N4261_10040); aconitate hydratase A / 2-methylisocitrate dehydratase: acnA (N4261_16835).
3. cis-Aconitate <=> Isocitrate. Isocitrate <=> cis-Aconitate + H2O (R01900, EC 4.2.1.3). Catalysed by aconitate hydratase 2 / 2-methylisocitrate dehydratase: acnB; aconitate hydratase A / 2-methylisocitrate dehydratase: acnA.
4. Isocitrate => Glyoxylate. Isocitrate <=> Succinate + Glyoxylate (R00479, EC 4.1.3.1). Catalysed by isocitrate/methylisocitrate lyase: aceA (N4261_17370).
5. Acetyl-CoA + Glyoxylate <=> (S)-Malate. (S)-Malate + CoA <=> Acetyl-CoA + H2O + Glyoxylate (R00472, EC 2.3.3.9). Catalysed by malate synthase: N4261_24695.
6. (S)-Malate <=> Oxaloacetate. (S)-Malate + NAD+ <=> Oxaloacetate + NADH + H+ (R00342, EC 1.1.1.37). Catalysed by malate dehydrogenase: N4261_10075.

[Reaction sequence 2 (genes listed for only part of it)]
1. Propanoyl-CoA => (S)-Methylmalonyl-CoA. ATP + Propanoyl-CoA + HCO3- <=> ADP + Orthophosphate + (S)-Methylmalonyl-CoA (R01859, EC 6.4.1.3). Catalysed by propionyl-CoA carboxylase alpha subunit: N4261_10250; propionyl-CoA carboxylase beta subunit: N4261_10245.
2. (S)-Methylmalonyl-CoA => (R)-Methylmalonyl-CoA. Reaction R02765.
3. (R)-Methylmalonyl-CoA <=> Succinyl-CoA (R00833, EC 5.4.99.2). Catalysed by methylmalonyl-CoA mutase: scpA (N4261_10235).

[Further reactions]
  Acetyl-CoA => Acetoacetyl-CoA. 2 Acetyl-CoA <=> CoA + Acetoacetyl-CoA (R00238, EC 2.3.1.16, 2.3.1.9). Catalysed by acetyl-CoA C-acetyltransferase: N4261_04825, N4261_19595, N4261_19910.
  Acetoacetyl-CoA => (R)-3-Hydroxybutanoyl-CoA. (R)-3-Hydroxybutanoyl-CoA + NADP+ <=> Acetoacetyl-CoA + NADPH + H+ (R01977, EC 1.1.1.36). Catalysed by acetoacetyl-CoA reductase: phbB (N4261_19905).
  2-Phosphoglycolate => Glycolate. 2-Phosphoglycolate + H2O <=> Glycolate + Orthophosphate (R01334, EC 3.1.3.18). Catalysed by phosphoglycolate phosphatase: gph (N4261_02825), N4261_21780.
  Glycolate + Oxygen <=> Glyoxylate + Hydrogen peroxide (R00475, EC 1.1.3.15). Catalysed by glycolate dehydrogenase FAD-linked subunit: N4261_02115; glycolate dehydrogenase FAD-binding subunit: glcE (N4261_02110); glycolate dehydrogenase iron-sulfur subunit: glcF (N4261_02095).
  Hydrogen peroxide => Oxygen. 2 Hydrogen peroxide <=> Oxygen + 2 H2O (R00009, EC 1.11.1.6). Catalysed by catalase: N4261_00765, N4261_12040.
  Glycine => L-Serine. 5,10-Methylenetetrahydrofolate + Glycine + H2O <=> Tetrahydrofolate + L-Serine (R00945, EC 2.1.2.1). Catalysed by glycine hydroxymethyltransferase: N4261_10715.
  Hydroxypyruvate => D-Glycerate. D-Glycerate + NAD+ <=> Hydroxypyruvate + NADH + H+ (R01388, EC 1.1.1.81). Catalysed by glyoxylate/hydroxypyruvate/2-ketogluconate reductase: N4261_06025.
  Hydroxypyruvate => D-Glycerate. D-Glycerate + NADP+ <=> Hydroxypyruvate + NADPH + H+ (R01392, EC 1.1.1.79, 1.1.1.81). Catalysed by glyoxylate/hydroxypyruvate/2-ketogluconate reductase: N4261_06025.
  Glycine => Ammonia. Glycine + Tetrahydrofolate + NAD+ <=> 5,10-Methylenetetrahydrofolate + Ammonia + CO2 + NADH + H+ (R01221, EC 1.4.1.27). Catalysed by glycine cleavage system P protein (glycine dehydrogenase): gcvP (N4261_17525); dihydrolipoyl dehydrogenase: lpdA (N4261_18940), lpdA (N4261_19960); glycine cleavage system T protein (aminomethyltransferase): gcvT (N4261_17515); glycine cleavage system H protein: gcvH (N4261_17520).
  Formate <=> CO2. Formate + NAD+ <=> H+ + CO2 + NADH (R00519, EC 1.17.1.9). Catalysed by formate dehydrogenase major subunit: fdnG (N4261_08490); formate dehydrogenase iron-sulfur subunit: fdxH (N4261_08495).
  Glycolate <=> Glyoxylate. Glycolate + NADP+ <=> Glyoxylate + NADPH + H+ (R00465, EC 1.1.1.79). Catalysed by glyoxylate/hydroxypyruvate/2-ketogluconate reductase: N4261_06025.
  Glycolate => Glyoxylate. Glycolate + Acceptor <=> Glyoxylate + Reduced acceptor (R00476, EC 1.1.99.14). Catalysed by glycolate dehydrogenase FAD-linked subunit: N4261_02115; glycolate dehydrogenase FAD-binding subunit: glcE; glycolate dehydrogenase iron-sulfur subunit: glcF.
  D-Glycerate <=> 2-Hydroxy-3-oxopropanoate. D-Glycerate + NAD+ <=> 2-Hydroxy-3-oxopropanoate + NADH + H+ (R01745, EC 1.1.1.60). Catalysed by 2-hydroxy-3-oxopropionate reductase: glxR (N4261_21410).
  D-Glycerate <=> 2-Hydroxy-3-oxopropanoate. D-Glycerate + NADP+ <=> 2-Hydroxy-3-oxopropanoate + NADPH + H+ (R01747, EC 1.1.1.60). Catalysed by 2-hydroxy-3-oxopropionate reductase: glxR.
  D-Glycerate => 2-Phospho-D-glycerate. D-Glycerate + ATP <=> 2-Phospho-D-glycerate + ADP (R08572, EC 2.7.1.165). Catalysed by glycerate 2-kinase: N4261_21405.
  Acetate => Acetyl-CoA. ATP + Acetate + CoA <=> AMP + Diphosphate + Acetyl-CoA (R00235, EC 6.2.1.1). Catalysed by acetyl-CoA synthetase: N4261_06895, acs (N4261_09695).
  4-Hydroxy-2-oxoglutarate <=> Pyruvate + Glyoxylate (R00470, EC 4.1.3.42). Catalysed by 2-dehydro-3-deoxyphosphogluconate aldolase / (4S)-4-hydroxy-2-oxoglutarate aldolase: N4261_10790.
  N-Formylderivatives => Formate. N-Formyl-L-glutamate + H2O <=> Formate + L-Glutamate (R00525, EC 3.5.1.68). Catalysed by N-formylglutamate deformylase: hutG (N4261_06420).
  N-Formylderivatives => Formate. 10-Formyltetrahydrofolate + H2O <=> Formate + Tetrahydrofolate (R00944, EC 3.5.1.10). Catalysed by formyltetrahydrofolate deformylase: purU (N4261_07205).
  N-Formylderivatives => Formate. L-Formylkynurenine + H2O <=> Formate + L-Kynurenine (R01959, EC 3.5.1.9). Catalysed by arylformamidase: kynB (N4261_18145).
  meso-Tartaric acid <=> 2-Hydroxy-3-oxosuccinate. meso-Tartaric acid + NAD+ <=> 2-Hydroxy-3-oxosuccinate + NADH + H+ (R02545, EC 1.1.1.93). Catalysed by tartrate dehydrogenase/decarboxylase / D-malate dehydrogenase: N4261_19330.
  (R,R)-Tartaric acid <=> 2-Hydroxy-3-oxosuccinate. (R,R)-Tartaric acid + NAD+ <=> 2-Hydroxy-3-oxosuccinate + NADH + H+ (R06180, EC 1.1.1.93). Catalysed by tartrate dehydrogenase/decarboxylase / D-malate dehydrogenase: N4261_19330.

The pathway described above: Glyoxylate and dicarboxylate metabolism - Roseateles amylovorans
KEGG pathway roi00630
Class: Metabolism > Carbohydrate metabolism

[Modules complete in this genome]
  Glyoxylate cycle (M00012)
  Glycine cleavage system (M00621)
